Organism: Paraburkholderia humisilvae. Proteins placed by automatic annotation (unreviewed entries).

Member: UDP-glucose 4-epimerase (EC 5.1.3.2). Genes: lnpD (LMG29542_03809, A0A6J5E1K5)
  UDP-alpha-D-glucose = UDP-alpha-D-galactose [RHEA:22168]

Pathway: galactose metabolism (carbohydrate metabolism) in Paraburkholderia humisilvae.
